Organism: Mycolicibacterium alvei. Proteins placed by automatic annotation (unreviewed entries).

Sub-pathway: D-glyceraldehyde 3-phosphate and acetaldehyde from 2-deoxy-alpha-D-ribose 1-phosphate
Step 2 of 2: deoxyribose-phosphate aldolase (EC 4.1.2.4). Genes: deoC (MALV_27630, A0A6N4UTA3)
  2-deoxy-D-ribose 5-phosphate = D-glyceraldehyde 3-phosphate + acetaldehyde [RHEA:12821]

Pathway: 2-deoxy-D-ribose 1-phosphate degradation (carbohydrate degradation) in Mycolicibacterium alvei.
